Sesquiterpenoid and triterpenoid biosynthesis - Solanum dulcamara (climbing nightshade)
KEGG pathway sdul00909
Organism: Solanum dulcamara (climbing nightshade) (Eukaryotes > Plants > Eudicots > Nightshade family)
Genes are placed on KEGG's reference pathway by orthology. The organism may not use every step.
Class: Metabolism > Metabolism of terpenoids and polyketides

[Reactions]
trans,trans-Farnesyl diphosphate => Presqualene diphosphate. 2 trans,trans-Farnesyl diphosphate <=> Diphosphate + Presqualene diphosphate (R00702, EC 2.5.1.21). Catalysed by farnesyl-diphosphate farnesyltransferase: 129885406, 129876407, 129876578, 129876883.
Presqualene diphosphate => Squalene. Presqualene diphosphate + NADPH + H+ <=> Diphosphate + Squalene + NADP+ (R02872, EC 2.5.1.21). Catalysed by farnesyl-diphosphate farnesyltransferase: 129885406, 129876407, 129876578, 129876883.
Squalene => (S)-2,3-Epoxysqualene. Squalene + Oxygen + [Reduced NADPH---hemoprotein reductase] <=> (S)-2,3-Epoxysqualene + [Oxidized NADPH---hemoprotein reductase] + H2O (R02874, EC 1.14.14.17). Catalysed by squalene monooxygenase: 129902522, 129873969.
(S)-2,3-Epoxysqualene <=> Lupeol (R06466, EC 5.4.99.41). Catalysed by lupeol synthase: 129892499.
(S)-2,3-Epoxysqualene <=> beta-Amyrin (R06469, EC 5.4.99.39). Catalysed by beta-amyrin synthase: 129870822.
trans,trans-Farnesyl diphosphate => Vetispiradiene. trans,trans-Farnesyl diphosphate <=> Vetispiradiene + Diphosphate (R06523, EC 4.2.3.21). Catalysed by vetispiradiene synthase: 129886022, 129886023, 129886026, 129886027, 129886029, 129886031, 129886033, 129886037.
Vetispiradiene => Solavetivol. Vetispiradiene + [Reduced NADPH---hemoprotein reductase] + Oxygen <=> Solavetivol + [Oxidized NADPH---hemoprotein reductase] + H2O (R09576, EC 1.14.14.151). Catalysed by premnaspirodiene oxygenase: 129902541, 129902995.
Solavetivol => Solavetivone. Solavetivol + [Reduced NADPH---hemoprotein reductase] + Oxygen <=> Solavetivone + [Oxidized NADPH---hemoprotein reductase] + 2 H2O (R09577, EC 1.14.14.151). Catalysed by premnaspirodiene oxygenase: 129902541, 129902995.
trans,trans-Farnesyl diphosphate => (-)-Germacrene D. trans,trans-Farnesyl diphosphate <=> (-)-Germacrene D + Diphosphate (R07648, EC 4.2.3.75). Catalysed by (-)-germacrene D synthase: 129899397, 129899657, 129900321, 129887112, 129901532, 129892373, 129871513, 129871595.
trans,trans-Farnesyl diphosphate => Nerolidol. trans,trans-Farnesyl diphosphate + H2O <=> Nerolidol + Diphosphate (R08374, EC 4.2.3.48). Catalysed by (3S,6E)-nerolidol synthase: 129876452.
trans,trans-Farnesyl diphosphate => alpha-Farnesene. trans,trans-Farnesyl diphosphate <=> alpha-Farnesene + Diphosphate (R08696, EC 4.2.3.46). Catalysed by alpha-farnesene synthase: 129872308, 129872311, 129895341, 129875112.
(2E,6E)-Farnesol => 2-trans,6-trans-Farnesal. (2E,6E)-Farnesol + NAD+ <=> 2-trans,6-trans-Farnesal + NADH + H+ (R10412, EC 1.1.1.354). Catalysed by NAD+-dependent farnesol dehydrogenase: 129880911.
trans,trans-Farnesyl diphosphate => 5-Epiaristolochene. trans,trans-Farnesyl diphosphate <=> 5-Epiaristolochene + Diphosphate (R09574, EC 4.2.3.61). Catalysed by 5-epiaristolochene/(+)-2-epi-prezizaene/(-)-alpha-cedrene synthase: 129886310, 129886325.
trans,trans-Farnesyl diphosphate => Germacrene C. trans,trans-Farnesyl diphosphate <=> Germacrene C + Diphosphate (R09624, EC 4.2.3.60). Catalysed by germacrene C synthase: 129900319.
